ACTL6B: predicted functional interactions
Reactome functional interaction network. Organism: Homo sapiens.

- ACTL6B has a predicted functional interaction (classifier score) with ACTR5 (0.90), ACTR8 (0.90), ARGLU1 (0.92), ATM (0.89), DMAP1 (0.92), EP400 (0.89), ETV3 (0.91), H2AZ1 (0.89), H2BC1 (0.89), HIRA (0.90), INO80 (0.89), RBBP5 (0.90), RUVBL1 (0.92), RUVBL2 (0.89), SMARCD2 (0.98), TADA2B (0.89), TAF5 (0.90), TAF5L (0.90), TBL1Y (0.92), YEATS4 (0.89), ZNHIT1 (0.89).